Phospholipid biosynthesis in Demequina sediminis NBRC 112286

Genome GCF_030296675.1 (Actinomycetota); 4 of 8 orthologous groups present.

- PlsC, 1-acyl-sn-glycerol-3-phosphate acyltransferase (COG0204; EC 2.3.1.51): QUE44_RS01460 (WP_286215481.1, 241 aa), QUE44_RS03030 (WP_286215791.1, 237 aa), QUE44_RS04430 (WP_286216090.1, 232 aa), QUE44_RS06190 (WP_286216479.1, 363 aa)
  a 1-acyl-sn-glycero-3-phosphate + an acyl-CoA = a 1,2-diacyl-sn-glycero-3-phosphate + CoA
- CdsA, CDP-diglyceride synthetase (COG0575; EC 2.7.7.41): QUE44_RS05900 (WP_286216414.1, 388 aa)
  a 1,2-diacyl-sn-glycero-3-phosphate + CTP + H(+) = a CDP-1,2-diacyl-sn-glycerol + diphosphate
- PgsA, Phosphatidylglycerophosphate synthase (COG0558; EC 2.7.8.5): QUE44_RS03455 (WP_286215883.1, 219 aa), QUE44_RS04010 (WP_286215990.1, 202 aa), QUE44_RS05690 (WP_286216366.1, 189 aa)
  a CDP-1,2-diacyl-sn-glycerol + sn-glycerol 3-phosphate = a 1,2-diacyl-sn-glycero-3-phospho-(1'-sn-glycero-3'-phosphate) + CMP + H(+)
- PgpB, Membrane-associated phospholipid phosphatase (COG0671; EC 3.1.3.27): QUE44_RS08115 (WP_286216724.1, 241 aa), QUE44_RS09125 (WP_286214209.1, 275 aa)
  a 1,2-diacyl-sn-glycero-3-phospho-(1'-sn-glycero-3'-phosphate) + H2O = a 1,2-diacyl-sn-glycero-3-phospho-(1'-sn-glycerol) + phosphate
Not found in this genome: PlsB (COG2937), Cls (COG1502), Psd (COG0688), PgpA (COG1267)
